Organism: Legionella geestiana. Proteins placed by automatic annotation (unreviewed entries).

Sub-pathway: lipid IV(A) from (3R)-3-hydroxytetradecanoyl-[acyl-carrier-protein] and UDP-N-acetyl-alpha-D-glucosamine
Step 1 of 6: acyl-[acyl-carrier-protein]--UDP-N-acetylglucosamine O-acyltransferase (EC 2.3.1.129). Genes: lpxA (Lgee_2267, A0A0W0TGP7)
  a (3R)-hydroxyacyl-[ACP] + UDP-N-acetyl-alpha-D-glucosamine = a UDP-3-O-[(3R)-3-hydroxyacyl]-N-acetyl-alpha-D-glucosamine + holo-[ACP] [RHEA:67812]
Step 2 of 6: UDP-3-O-acyl-N-acetylglucosamine deacetylase (EC 3.5.1.108). Genes: lpxC (Lgee_1235, A0A0W0TUC3)
  a UDP-3-O-[(3R)-3-hydroxyacyl]-N-acetyl-alpha-D-glucosamine + H2O = a UDP-3-O-[(3R)-3-hydroxyacyl]-alpha-D-glucosamine + acetate [RHEA:67816]
Step 4 of 6: UDP-2,3-diacylglucosamine diphosphatase (EC 3.6.1.54). Genes: lpxH (Lgee_0239, A0A0W0U8V7)
  UDP-2-N,3-O-bis[(3R)-3-hydroxytetradecanoyl]-alpha-D-glucosamine + H2O = 2-N,3-O-bis[(3R)-3-hydroxytetradecanoyl]-alpha-D-glucosaminyl 1-phosphate + UMP + 2 H(+) [RHEA:25213]
Step 6 of 6: tetraacyldisaccharide 4'-kinase (EC 2.7.1.130). Genes: lpxK_2 (Lgee_0923, A0A0W0TY43)
  a lipid A disaccharide + ATP = a lipid IVA + ADP + H(+) [RHEA:67840]

Pathway: lipid IV(A) biosynthesis (glycolipid biosynthesis) in Legionella geestiana.
